# Streptococcus sanguinis SK678R

Carbohydrate-active enzymes of this genome, by CAZy family (locus or protein name [GenBank protein]).
Taxonomy ID: 1305
Lineage: cellular organisms; Bacteria; Bacillati; Bacillota; Bacilli; Lactobacillales; Streptococcaceae; Streptococcus
Glycoside Hydrolases (GH) in 25 proteins; GlycosylTransferases (GT) in 35 proteins; Carbohydrate Esterases (CE) in 2 proteins; Carbohydrate-Binding Modules (CBM) in 12 proteins

GH1 (3): J1C92_08165 (LacG) [XTA87492.1]; J1C92_09595 [XTA87755.1]; J1C92_09530 [XTA87742.1]
GH3 (1): J1C92_05205 [XTA89102.1]
GH8 (1): J1C92_10695 [XTA87969.1]
GH13 (2): J1C92_08395 (TreC) [XTA87537.1]; J1C92_05010 [XTA89065.1]
GH23 (1): J1C92_05595 [XTA89178.1]
GH25 (2): J1C92_04275 [XTA88921.1]; J1C92_07430 [XTA87357.1]
GH32 (1): J1C92_02405 [XTA88556.1]
GH35 (2): J1C92_00365 [XTA88179.1]; J1C92_10110 [XTA87856.1]
GH36 (1): J1C92_09445 [XTA87726.1]
GH70 (1): J1C92_03105 [XTA88694.1]
GH73 (2): J1C92_05350 [XTA89130.1]; J1C92_11230 [XTA88056.1]
GH77 (1): J1C92_00555 (MalQ) [XTA88215.1]
GT1 (1): J1C92_06310 [XTA87148.1]
GT2 (9): J1C92_04255 [XTA88917.1]; J1C92_00760 [XTA88255.1]; J1C92_09415 [XTA87720.1]; J1C92_07385 [XTA87348.1]; J1C92_10700 [XTA87970.1]; J1C92_07350 [XTA87341.1]; J1C92_00765 (fragment) [XTA88256.1]; J1C92_06320 [XTA87150.1]; J1C92_10090 [XTA87852.1]
GT2+GT4 (1): J1C92_07370 [XTA87345.1]
GT4 (6): J1C92_07670 [XTA87404.1]; J1C92_07675 [XTA87405.1]; J1C92_05000 [XTA89063.1]; J1C92_04170 (GtfA) [XTA88900.1]; J1C92_07355 [XTA87342.1]; J1C92_07360 [XTA87343.1]
GT5 (1): J1C92_03825 (GlgA) [XTA88836.1]
GT8 (3): J1C92_07390 [XTA87349.1]; J1C92_04175 (GtfB) [XTA88901.1]; J1C92_03515 (fragment) [XTA88775.1]
GT8+GT8+GT101 (1): J1C92_04135 [XTA88893.1]
GT28 (1): J1C92_03265 [XTA88726.1]
GT35 (2): J1C92_00560 (GlgP) [XTA88216.1]; J1C92_03830 [XTA88837.1]
GT51 (3): J1C92_00810 (Pbp2A) [XTA88265.1]; J1C92_08980 (Pbp1A) [XTA87635.1]; J1C92_10730 (Pbp1B) [XTA87976.1]
GT113 (1): J1C92_04140 [XTA88894.1]
GT119 (2): J1C92_07420 [XTA87355.1]; J1C92_04345 [XTA88935.1]
GT131 (1): J1C92_00775 [XTA88258.1]
GTnc (1): J1C92_07375 [XTA87346.1]
CE4 (1): J1C92_04745 [XTA89014.1]
CE9 (1): J1C92_09135 (NagA) [XTA87666.1]
CBM34+GH13 (1): J1C92_07015 [XTA87281.1]
CBM41+CBM41+CBM48+GH13 (1): J1C92_02395 [XTA88554.1]
CBM41+CBM48+GH13 (1): J1C92_07135 (PulA) [XTA87304.1]
CBM48+GH13 (1): J1C92_03810 (GlgB) [XTA88833.1]
CBM50 (2): J1C92_09980 [XTA87831.1]; J1C92_00535 [XTA88211.1]
CBM50+GHnc (1): J1C92_11520 (fragment) [XTA88112.1]
CBM66+GH32+CBM66 (1): J1C92_01750 [XTA88433.1]
CBM68+CBM48+GH13 (1): J1C92_00545 (PulA) [XTA88213.1]